A KEGG organism pathway
Organism: Apteryx rowi (Okarito brown kiwi) (Eukaryotes > Animals > Birds > Palaeognathae)
Genes are placed on KEGG's reference pathway by orthology. The organism may not use every step.

Interactions and regulation (reference wiring, genes placed by orthology)
* AMFR activates the complex of UBA52/UBC/RPS27A + MFN1 group (MFN1, MFN2, RHOT1, RHOT2, FKBP8, TOMM70) by ubiquitination.
* SMURF2/SMURF1 activates the complex of UBA52/UBC/RPS27A + MFN1 group by ubiquitination.
* TRAF2 activates the complex of UBA52/UBC/RPS27A + MFN1 group by ubiquitination.
* MARCHF5 activates the complex of UBA52/UBC/RPS27A + MFN1 group by ubiquitination.
* AMBRA1 activates PINK1 and HUWE1.
* PINK1 activates BCL2L1 by phosphorylation.
* BCL2L1 inhibits PGAM5.
* PGAM5 inhibits FUNDC1 by dephosphorylation.
* FUNDC1 binds GABARAPL2 group (GABARAPL2, MAP1LC3B, MAP1LC3C, MAP1LC3A, 112963113 [GABARAP], 112976939 [MAP1LC]).
* HUWE1 activates the complex of UBA52/UBC/RPS27A + MFN1 group by ubiquitination.
* The complex of PINK1 + TOMM40/TOMM40L + TOMM70 + TOMM20 + TOMM7 activates SIAH1, ARIH1 and BECN1.
* The complex of PINK1 + TOMM40/TOMM40L + TOMM70 + TOMM20 + TOMM7 activates PRKN by phosphorylation.
* ARIH1 activates the complex of UBA52/UBC/RPS27A + MFN1 group by ubiquitination.
* SIAH1 activates the complex of UBA52/UBC/RPS27A + MFN1 group by ubiquitination.
* PRKN activates the complex of UBA52/UBC/RPS27A + MFN1 group by ubiquitination.
* PRKN inhibits MFN2.
* MFN2 binds OPA1.
* MUL1/112968585 [MUL1] activates the complex of UBA52/UBC/RPS27A + MFN1 group by ubiquitination.
* TBK1 activates SQSTM1, CALCOCO2 and OPTN by phosphorylation.
* CALCOCO2 binds GABARAPL2 group.
* SQSTM1 binds GABARAPL2 group.
* OPTN binds GABARAPL2 group.
* USP8 activates PRKN.
* USP15 inhibits MFN1 group.
* MFN1 group binds TAX1BP1, SQSTM1, CALCOCO2, OPTN and NBR1.
* TAX1BP1 binds GABARAPL2 group.
* NBR1 binds GABARAPL2 group.
* USP30 inhibits MFN1 group.
* CSNK2A2/CSNK2A1/112976673 [CSNK2A] inhibits FUNDC1 by phosphorylation.
* SRC inhibits FUNDC1 by phosphorylation.
* ULK1 activates FUNDC1, BNIP3 and BNIP3L by phosphorylation.
* BNIP3L binds GABARAPL2 group.
* BNIP3 binds GABARAPL2 group.
* EIF2AK3 phosphorylates EIF2S1.
* EIF2S1 activates ATF4.
* ATF4 induces expression of PRKN.
* HRAS group (HRAS, KRAS, NRAS, MRAS, RRAS2, 112964650 [KRAS]) indirectly activates HIF1A.
* HIF1A induces expression of BNIP3 and BNIP3L.
* MAPK8/MAPK9/MAPK10 activates JUN by phosphorylation.
* E2F1 induces expression of BNIP3.
* BCL2L13 binds GABARAPL2 group.
* FKBP8 binds GABARAPL2 group.
* MUL1/112968585 [MUL1] binds GABARAPL2 group.
* SAMM50 binds GABARAPL2 group.
* PHB2 binds GABARAPL2 group.
* NLRX1 binds GABARAPL2 group.
* MTX3/MTX2/MTX1 binds GABARAPL2 group.
* FOXO3 activates CITED2.
* CITED2 represses expression of BNIP3L.
* SP1 induces expression of BNIP3L.
* RABGEF1 activates RAB5A/RAB5B/RAB5C.
* The complex of MON1A + CCZ1 activates RAB7A/RAB7B.
* PRKN indirectly activates MITF and TFEB.
* TBC1D15 activates RAB7A/RAB7B.

Genes
* AMBRA1 (112977825): activating molecule in BECN1-regulated autophagy protein 1 isoform X1 [K17985]
* PINK1 (112966846): serine/threonine-protein kinase PINK1, mitochondrial isoform X1 [K05688; EC 2.7.11.1]
* TOMM7 (112974161): mitochondrial import receptor subunit TOM7 homolog [K17771]
* TOMM40 (112971750): mitochondrial import receptor subunit TOM40 homolog [K11518]
* TOMM40L (112972509): mitochondrial import receptor subunit TOM40B [K11518]
* TOMM20 (112964551): mitochondrial import receptor subunit TOM20 homolog isoform X1 [K17770]
* TOMM70 (112971381): mitochondrial import receptor subunit TOM70 [K17768]
* PRKN (112972874): E3 ubiquitin-protein ligase parkin [K04556; EC 2.3.2.31]
* MARCHF5 (112964174): E3 ubiquitin-protein ligase MARCH5 isoform X1 [K10660; EC 2.3.2.27]
* TRAF2 (112969740): TNF receptor-associated factor 2 isoform X1 [K03173; EC 2.3.2.27]
* SMURF2 (112966953): E3 ubiquitin-protein ligase SMURF2 isoform X1 [K04678; EC 2.3.2.26]
* SMURF1 (112974322): E3 ubiquitin-protein ligase SMURF1 [K04678; EC 2.3.2.26]
* AMFR (112973911): E3 ubiquitin-protein ligase AMFR [K10636; EC 2.3.2.36]
* MUL1 (112966866): mitochondrial ubiquitin ligase activator of NFKB 1 [K15688; EC 2.3.2.27]
* 112968585: mitochondrial ubiquitin ligase activator of nfkb 1-A-like [K15688; EC 2.3.2.27]
* HUWE1 (112972612): E3 ubiquitin-protein ligase HUWE1 [K10592; EC 2.3.2.26]
* SIAH1 (112962220): E3 ubiquitin-protein ligase SIAH1 [K04506; EC 2.3.2.27]
* ARIH1 (112967218): E3 ubiquitin-protein ligase ARIH1 isoform X1 [K11968; EC 2.3.2.31]
* MFN1 (112964269): mitofusin-1 isoform X1 [K21356; EC 3.6.5.-]
* MFN2 (112970127): mitofusin-2 [K06030; EC 3.6.5.-]
* RHOT1 (112966893): mitochondrial Rho GTPase 1 isoform X1 [K07870; EC 3.6.5.-]
* RHOT2 (112965844): mitochondrial Rho GTPase 2 isoform X1 [K07871; EC 3.6.5.-]
* UBA52 (112967753): ubiquitin-60S ribosomal protein L40 [K02927]
* UBC (112962486): polyubiquitin-C [K02927]
* RPS27A (112970218): ubiquitin-40S ribosomal protein S27a [K02977]
* TAX1BP1 (112977688): tax1-binding protein 1 isoform X1 [K21347]
* SQSTM1 (112964806): sequestosome-1 isoform X1 [K14381]
* CALCOCO2 (112969019): calcium-binding and coiled-coil domain-containing protein 2 isoform X1 [K21348]
* OPTN (112978127): optineurin isoform X1 [K19946]
* NBR1 (112968744): next to BRCA1 gene 1 protein isoform X1 [K17987]
* TBK1 (112968150): serine/threonine-protein kinase TBK1 [K05410; EC 2.7.11.10]
* GABARAPL2 (112973331): gamma-aminobutyric acid receptor-associated protein-like 2 [K08341]
* 112963113: gamma-aminobutyric acid receptor-associated protein-like 1 [K08341]
* 112976939: microtubule-associated proteins 1A/1B light chain 3C-like [K10435]
* MAP1LC3B (112978492): microtubule-associated proteins 1A/1B light chain 3B isoform X1 [K10435]
* MAP1LC3C (112973810): microtubule-associated proteins 1A/1B light chain 3C [K10435]
* MAP1LC3A (112974642): microtubule-associated proteins 1A/1B light chain 3A isoform X1 [K10435]
* BECN1 (112968695): beclin-1 [K08334]
* USP8 (112963443): ubiquitin carboxyl-terminal hydrolase 8 isoform X1 [K11839; EC 3.4.19.12]
* USP15 (112970142): ubiquitin carboxyl-terminal hydrolase 15 isoform X1 [K21343; EC 3.4.19.12]
* USP30 (112963365): ubiquitin carboxyl-terminal hydrolase 30 isoform X1 [K11851; EC 3.4.19.12]
* BCL2L1 (112965948): bcl-2-like protein 1 [K04570]
* PGAM5 (112978394): serine/threonine-protein phosphatase PGAM5, mitochondrial [K15637; EC 3.1.3.16]
* CSNK2A2 (112976331): casein kinase II subunit alpha' [K03097; EC 2.7.11.1]
* 112976673: casein kinase II subunit alpha-like isoform X1 [K03097; EC 2.7.11.1]
* CSNK2A1 (112966741): casein kinase II subunit alpha [K03097; EC 2.7.11.1]
* SRC (112971417): proto-oncogene tyrosine-protein kinase Src [K05704; EC 2.7.10.2]
* ULK1 (112962579): serine/threonine-protein kinase ULK1 isoform X1 [K21357; EC 2.7.11.1]
* FUNDC1 (112970741): FUN14 domain-containing protein 1 [K17986]
* BNIP3 (112966032): BCL2/adenovirus E1B 19 kDa protein-interacting protein 3 [K15464]
* BNIP3L (112973705): BCL2/adenovirus E1B 19 kDa protein-interacting protein 3-like [K15465]
* BCL2L13 (112968312): bcl-2-like protein 13 isoform X1 [K15485]
* FKBP8 (112967768): peptidyl-prolyl cis-trans isomerase FKBP8 [K09574; EC 5.2.1.8]
* SAMM50 (112967079): sorting and assembly machinery component 50 homolog [K07277]
* PHB2 (112972991): prohibitin-2 isoform X1 [K17081]
* NLRX1 (112967468): NLR family member X1 [K12653]
* MTX3 (112969930): metaxin-3 [K17776]
* MTX2 (112970897): metaxin-2 isoform X1 [K17776]
* MTX1 (112978250): metaxin-1 [K17776]
* EIF2AK3 (112965557): eukaryotic translation initiation factor 2-alpha kinase 3 [K08860; EC 2.7.11.1]
* EIF2S1 (112975010): eukaryotic translation initiation factor 2 subunit 1 [K03237]
* ATF4 (112965719): cyclic AMP-dependent transcription factor ATF-4 [K04374]
* MAPK8 (112963855): mitogen-activated protein kinase 8 [K04440; EC 2.7.11.24]
* MAPK9 (112964950): mitogen-activated protein kinase 9 isoform X1 [K04440; EC 2.7.11.24]
* MAPK10 (112967355): mitogen-activated protein kinase 10 isoform X1 [K04440; EC 2.7.11.24]
* JUN (112967663): transcription factor AP-1 [K04448]
* HRAS (112962697): GTPase HRas [K02833]
* 112964650: GTPase HRas-like [K07827]
* KRAS (112966580): GTPase KRas isoform X1 [K07827]
* NRAS (112971673): GTPase NRas isoform X1 [K07828]
* MRAS (112973849): ras-related protein M-Ras isoform X1 [K07831]
* RRAS2 (112968480): ras-related protein R-Ras2 isoform X1 [K07830]
* E2F1 (112978310): transcription factor E2F1 [K17454]
* HIF1A (112976890): hypoxia-inducible factor 1-alpha [K08268]
* SP1 (112961692): transcription factor Sp1 [K04684]
* FOXO3 (112969094): forkhead box protein O3 isoform X1 [K09408]
* CITED2 (112968160): cbp/p300-interacting transactivator 2 [K21361]
* MITF (112970421): microphthalmia-associated transcription factor isoform X1 [K09455]
* TFEB (112961472): transcription factor EB [K15590]
* RABGEF1 (112960773): rab5 GDP/GTP exchange factor isoform X1 [K20131]
* RAB5A (112972069): ras-related protein Rab-5A [K07887]
* RAB5B (112961075): ras-related protein Rab-5B [K07888]
* RAB5C (112968726): ras-related protein Rab-5C [K07889]
* MON1A (112960578): vacuolar fusion protein MON1 homolog A isoform X1 [K20195]
* CCZ1 (112974264): vacuolar fusion protein CCZ1 homolog isoform X1 [K27045]
* RAB7A (112970756): ras-related protein Rab-7a isoform X1 [K07897; EC 3.6.5.2]
* RAB7B (112971659): ras-related protein Rab-7b isoform X1 [K07898]
* TBC1D15 (112964090): TBC1 domain family member 15 isoform X1 [K20168]
* ATG9A (112972062): autophagy-related protein 9A isoform X1 [K17907]
* OPA1 (112962135): dynamin-like 120 kDa protein, mitochondrial isoform X1 [K17079; EC 3.6.5.5]
* VCP (112967736): transitional endoplasmic reticulum ATPase [K13525]

This pathway is Mitophagy - animal - Apteryx rowi (Okarito brown kiwi).
KEGG pathway arow04137
Class: Cellular Processes > Transport and catabolism

Mitochondria act as the energy powerhouse of the cell, and are essential for eukaryotic cells to grow and function normally. However, deleterious byproducts of oxidative phosphorylation process called reactive oxidative species (ROS) lead to mitochondrial dysfunction. If the damage is too excessive to be repaired, such mitochondria are selectively recognized and targeted for degradation by a specific mode of autophagy, termed mitophagy. The loss of the mitochondrial membrane potential can induce mitophagy, involving the kinase PINK1 and the E3 ligase Parkin. PINK1 serves as the sensor for the mitochondrial depolarization and recruits Parkin, followed by ubiquitin-dependent recruitment of mitophagy receptors. There are also several PINK1/Parkin-independent mitophagy pathways, in which a group of LIR-containing receptors are required in response to different stimuli. Mitophagy contributes to the maintenance of a healthy mitochondrial network and the prevention of programmed cell death.
